# One carbon pool by folate - Metamycoplasma salivarium
KEGG pathway msai00670
Organism: Metamycoplasma salivarium (Prokaryotes > Bacteria > Mycoplasmatota > Metamycoplasma)
Projected from a reference pathway through KEGG orthologs, so not all of it need apply to this organism.
Class: Metabolism > Metabolism of cofactors and vitamins

## C1-unit interconversion, prokaryotes (module M00140, partly present)
1) Tetrahydrofolate <=> 5,10-Methylenetetrahydrofolate. 5,10-Methylenetetrahydrofolate + Glycine + H2O <=> Tetrahydrofolate + L-Serine (R00945, EC 2.1.2.1). Catalysed by glycine hydroxymethyltransferase: glyA_2 (NCTC10113_01352).
2) 5,10-Methylenetetrahydrofolate <=> 5,10-Methenyltetrahydrofolate. 5,10-Methylenetetrahydrofolate + NADP+ <=> 5,10-Methenyltetrahydrofolate + NADPH (R01220, EC 1.5.1.5). Catalysed by methylenetetrahydrofolate dehydrogenase (NADP+) / methenyltetrahydrofolate cyclohydrolase: folD_2 (NCTC10113_01007).
3) 5,10-Methenyltetrahydrofolate <=> 10-Formyltetrahydrofolate. 5,10-Methenyltetrahydrofolate + H2O <=> 10-Formyltetrahydrofolate + H+ (R01655, EC 3.5.4.9). Catalysed by methylenetetrahydrofolate dehydrogenase (NADP+) / methenyltetrahydrofolate cyclohydrolase: folD_2.
4) 10-Formyltetrahydrofolate <=> Tetrahydrofolate. Reaction R00943. No gene is listed for this step.

## Further reactions
- L-Methionine => S-Adenosyl-L-methionine. Orthophosphate + Diphosphate + S-Adenosyl-L-methionine <=> ATP + L-Methionine + H2O (R00177, EC 2.5.1.6). Catalysed by S-adenosylmethionine synthetase: metK_2 (NCTC10113_01544).
